Path2Models BMID000000141841: Carbon fixation pathways in prokaryotes
Organism: Burkholderia thailandensis (strain E264 / ATCC 700388 / DSM 13276 / CIP 106301)
30 reactions and 98 genes.
The model assigns no subsystems; reactions are grouped by the KEGG pathway of their KEGG reaction, so a group may be only a fragment of its pathway. Arrows are two-way because the pipeline did not curate directions.

1. Succinate:CoA ligase (ADP-forming), EC 6.2.1.4, 6.2.1.5
   ADP + phosphate + succinyl-CoA(5-) ⇌ CoA + succinate(2-) + ATP  (intracellular)
   Genes: sucC or sucD

2. Succinate:(acceptor) oxidoreductase, EC 1.3.5.1, 1.3.99.1
   H(+) + succinate(2-) + FAD ⇌ H(+) + FADH2 + fumarate(2-)  (intracellular)
   Genes: BTH_RS01870 or sdhC or sdhD or sdhA or BTH_RS03450

3. (S)-malate hydro-lyase (fumarate-forming), EC 4.2.1.2
   H2O + fumarate(2-) ⇌ (S)-malate  (intracellular)
   Genes: fumC or BTH_RS10335 or MetaCyc_GJMY_1685_MONOMER

4. (S)-malate:NAD+ oxidoreductase, EC 1.1.1.299, 1.1.1.37, 1.1.1.38
   H(+) + NADH(2-) + oxaloacetate ⇌ NAD(+) + (S)-malate  (intracellular)
   Genes: BTH_RS03425 or BTH_RS08260 or MetaCyc_GJMY_4002_MONOMER or MetaCyc_GJMY_4960_MONOMER

5. succinyl-CoA:malate CoA-transferase, EC 2.8.3.-
   succinyl-CoA(5-) + (S)-malate ⇌ (S)-malyl-CoA + succinate(2-)  (intracellular)
   Genes: sucC or sucD

6. (3S)-3-carboxy-3-hydroxypropanoyl-CoA glyoxylate-lyase (acetyl-CoA-forming), EC 4.1.3.24
   acetyl-CoA(4-) + glyoxylate ⇌ (S)-malyl-CoA  (intracellular)

7. (S)-3-Hydroxybutanoyl-CoA:NAD+ oxidoreductase, EC 1.1.1.157, 1.1.1.211, 1.1.1.35
   H(+) + NADH(2-) + acetoacetyl-CoA(4-) ⇌ (S)-3-hydroxybutanoyl-CoA(4-) + NAD(+)  (intracellular)
   Genes: BTH_RS12505 or BTH_RS15075 or BTH_RS23130 or BTH_RS01750 or BTH_RS09465

8. (S)-3-Hydroxybutanoyl-CoA hydro-lyase, EC 4.2.1.-, 4.2.1.116, 4.2.1.17, 4.2.1.55
   H2O + crotonoyl-CoA(4-) ⇌ (S)-3-hydroxybutanoyl-CoA(4-)  (intracellular)
   Genes: BTH_RS12505 or BTH_RS14035 or BTH_RS26970 or MetaCyc_GJMY_3761_MONOMER or MetaCyc_GJMY_5060_MONOMER or MetaCyc_GJMY_5141_MONOMER or MetaCyc_GJMY_565_MONOMER

9. 5-methyltetrahydrofolate:NAD+ oxidoreductase, EC 1.5.1.20
   H(+) + NADH(2-) + (6R)-5,10-methylenetetrahydrofolate ⇌ 5-methyltetrahydrofolate(2-) + NAD(+)  (intracellular)
   Genes: metF or MetaCyc_GJMY_3163_MONOMER

10. isocitrate hydro-lyase (cis-aconitate-forming), EC 4.2.1.3
   H2O + cis-aconitate(3-) ⇌ isocitrate(3-)  (intracellular)
   Genes: acnA or acnD

11. Isocitrate:NADP+ oxidoreductase (decarboxylating), EC 1.1.1.42
   CO(2) + 2-oxoglutarate + NADPH ⇌ NADP(+) + isocitrate(3-)  (intracellular)
   Genes: icd

12. 3-hydroxypropionate:NADP+ oxidoreductase, EC 1.1.1.-, 1.1.1.298
   H(+) + 3-oxopropanoate + NADPH ⇌ NADP(+) + 3-hydroxypropanoate  (intracellular)
   Genes: BTH_RS19215 or BTH_RS07710 or MetaCyc_GJMY_1378_MONOMER

13. 3-oxopropanoate:NADP+ oxidoreductase (CoA-malonylating), EC 1.2.1.-, 1.2.1.18, 1.2.1.75
   H(+) + malonyl-CoA(5-) + NADPH ⇌ CoA + 3-oxopropanoate + NADP(+)  (intracellular)
   Genes: BTH_RS29135 or BTH_RS08485 or BTH_RS09230

14. 5,10-methylenetetrahydrofolate:NADP+ oxidoreductase, EC 1.5.1.5
   (6R)-5,10-methylenetetrahydrofolate + NADP(+) ⇌ (6R)-5,10-methenyltetrahydrofolate + NADPH  (intracellular)
   Genes: folD or MetaCyc_GJMY_1861_MONOMER

15. 5,10-Methenyltetrahydrofolate 5-hydrolase (decyclizing), EC 3.5.4.9, 6.3.4.3
   H2O + (6R)-5,10-methenyltetrahydrofolate ⇌ H(+) + 10-formyltetrahydrofolate(2-)  (intracellular)
   Genes: folD or MetaCyc_GJMY_1861_MONOMER

16. Formate:tetrahydrofolate ligase (ADP-forming), EC 3.5.4.9, 6.3.4.3
   ATP + formate + (6S)-5,6,7,8-tetrahydrofolate ⇌ 10-formyltetrahydrofolate(2-) + ADP + phosphate  (intracellular)
   Genes: purN or purT or purH or MetaCyc_GJMY_1861_MONOMER

17. formate:NADP+ oxidoreductase, EC 1.2.1.2, 1.2.1.43
   formate + NADP(+) ⇌ CO(2) + NADPH  (intracellular)
   Genes: BTH_RS20475 or fdhF or BTH_RS20485 or BTH_RS20490 or fdnG or fdxH or BTH_RS03700 or MetaCyc_GJMY_1621_MONOMER or MetaCyc_GJMY_1622_MONOMER or MetaCyc_GJMY_1623_MONOMER or MetaCyc_GJMY_1624_MONOMER

18. phosphate:oxaloacetate carboxy-lyase (adding phosphate;phosphoenolpyruvate-forming), EC 4.1.1.31
   H(+) + oxaloacetate + phosphate ⇌ CO(2) + H2O + phosphoenolpyruvate  (intracellular)
   Genes: ppc or BTH_RS26520

19. pyruvate:ferredoxin 2-oxidoreductase (CoA-acetylating), EC 1.2.7.-, 1.2.7.1
   H(+) + CO(2) + reduced ferredoxin + acetyl-CoA(4-) ⇌ CoA + oxidized ferredoxin + pyruvate  (intracellular)
   Genes: aceE or aceF or lpdA or lpdA or pdhA or BTH_RS01240 or BTH_RS01245 or mdeB or pdhA or BTH_RS04815 or BTH_RS04820 or lpdA

20. 2-oxoglutarate:ferredoxin oxidoreductase (decarboxylating), EC 1.2.7.3
   2 H(+) + CO(2) + 2 reduced ferredoxin + succinyl-CoA(5-) ⇌ CoA + 2 oxidized ferredoxin + 2-oxoglutarate  (intracellular)
   Genes: lpdA or lpdA or odhB or BTH_RS25235 or lpdA

21. ATP:pyruvate,water phosphotransferase, EC 2.7.9.2
   H2O + pyruvate + ATP ⇌ 2 H(+) + AMP + phosphoenolpyruvate + phosphate  (intracellular)
   Genes: ppsA or pyk or pyk or MetaCyc_GJMY_2047_MONOMER

22. Pyruvate:carbon-dioxide ligase (ADP-forming), EC 6.4.1.1
   pyruvate + ATP + bicarbonate ⇌ H(+) + oxaloacetate + ADP + phosphate  (intracellular)
   Genes: MetaCyc_GJMY_1162_MONOMER

23. acetyl-CoA:oxaloacetate C-acetyltransferase [(pro-S)-carboxymethyl-forming, ADP-phosphorylating], EC 2.3.3.8, 4.1.3.6
   CoA + citrate + ATP ⇌ acetyl-CoA(4-) + oxaloacetate + ADP + phosphate  (intracellular)
   Genes: BTH_RS16045 or gltA or BTH_RS03420 or BTH_RS11405 or BTH_RS11450

24. Acetate:CoA ligase (AMP-forming), EC 6.2.1.1
   diphosphate(3-) + AMP + acetyl-CoA(4-) ⇌ CoA + acetate + ATP  (intracellular)
   Genes: BTH_RS26250 or acsA or BTH_RS09235 or acs or BTH_RS11295 or MetaCyc_GJMY_5278_MONOMER or MetaCyc_GJMY_2754_MONOMER or MetaCyc_GJMY_4270_MONOMER or MetaCyc_GJMY_5360_MONOMER

25. ATP:acetate phosphotransferase, EC 2.7.2.1, 2.7.2.15
   acetyl phosphate(2-) + ADP ⇌ acetate + ATP  (intracellular)
   Genes: BTH_RS02165 or MetaCyc_GJMY_3760_MONOMER

26. Acetyl-CoA:acetyl-CoA C-acetyltransferase, EC 2.3.1.16, 2.3.1.9
   CoA + acetoacetyl-CoA(4-) ⇌ 2 acetyl-CoA(4-)  (intracellular)
   Genes: BTH_RS12500 or BTH_RS13935 or BTH_RS23140 or BTH_RS23695 or bktB

27. acetyl-CoA:phosphate acetyltransferase, EC 2.3.1.8
   CoA + acetyl phosphate(2-) ⇌ acetyl-CoA(4-) + phosphate  (intracellular)
   Genes: BTH_RS02170 or MetaCyc_GJMY_3761_MONOMER

28. Acetyl-CoA:carbon-dioxide ligase (ADP-forming), EC 6.4.1.2
   H(+) + malonyl-CoA(5-) + ADP + phosphate ⇌ acetyl-CoA(4-) + ATP + bicarbonate  (intracellular)
   Genes: accC or accB or BTH_RS22150 or accD or BTH_RS08585

29. citrate hydro-lyase (cis-aconitate-forming), EC 4.2.1.3, 4.2.1.4
   H2O + cis-aconitate(3-) ⇌ citrate  (intracellular)
   Genes: acnA or acnD or MetaCyc_GJMY_3998_MONOMER or MetaCyc_GJMY_5528_MONOMER

30. 3-Hydroxypropionyl-CoA hydro-lyase, EC 4.2.1.116, 4.2.1.17
   H2O + acryloyl-CoA(4-) ⇌ 3-hydroxypropanoyl-CoA(4-)  (intracellular)
   Genes: BTH_RS12505 or BTH_RS14035 or BTH_RS26970

Genes: BTH_RS26250, acsA, BTH_RS09235, acs, BTH_RS11295, MetaCyc_GJMY_5278_MONOMER, MetaCyc_GJMY_2754_MONOMER, MetaCyc_GJMY_4270_MONOMER, MetaCyc_GJMY_5360_MONOMER, sucC, sucD, fumC, BTH_RS10335, MetaCyc_GJMY_1685_MONOMER, acnA, acnD, MetaCyc_GJMY_3998_MONOMER, MetaCyc_GJMY_5528_MONOMER, BTH_RS03425, BTH_RS08260, MetaCyc_GJMY_4002_MONOMER, MetaCyc_GJMY_4960_MONOMER, BTH_RS12505, BTH_RS15075, BTH_RS23130, BTH_RS01750, BTH_RS09465, BTH_RS14035, BTH_RS26970, MetaCyc_GJMY_3761_MONOMER, MetaCyc_GJMY_5060_MONOMER, MetaCyc_GJMY_5141_MONOMER, MetaCyc_GJMY_565_MONOMER, BTH_RS12500, BTH_RS13935, BTH_RS23140, BTH_RS23695, bktB, BTH_RS19215, BTH_RS07710, MetaCyc_GJMY_1378_MONOMER, BTH_RS02170, BTH_RS02165, MetaCyc_GJMY_3760_MONOMER, icd, ppc, BTH_RS26520, ppsA, pyk, MetaCyc_GJMY_2047_MONOMER, accC, accB, BTH_RS22150, accD, BTH_RS08585, BTH_RS29135, BTH_RS08485, BTH_RS09230, BTH_RS01870, sdhC, sdhD, sdhA, BTH_RS03450, metF, MetaCyc_GJMY_3163_MONOMER, folD, MetaCyc_GJMY_1861_MONOMER, purN, purT, purH, aceE, aceF, lpdA, pdhA, BTH_RS01240, BTH_RS01245, mdeB, BTH_RS04815, BTH_RS04820, BTH_RS16045, gltA, BTH_RS03420, BTH_RS11405, BTH_RS11450, odhB, BTH_RS25235, BTH_RS20475, fdhF, BTH_RS20485, BTH_RS20490, fdnG, fdxH, BTH_RS03700, MetaCyc_GJMY_1621_MONOMER, MetaCyc_GJMY_1622_MONOMER, MetaCyc_GJMY_1623_MONOMER, MetaCyc_GJMY_1624_MONOMER, MetaCyc_GJMY_1162_MONOMER